Organism: Leptothrix cholodnii SP-6. Proteins placed by automatic annotation (unreviewed entries).

Member: phosphoenolpyruvate carboxykinase (GTP) (EC 4.1.1.32). Genes: pckG (Lcho_3945, B1Y8D3)
  oxaloacetate + GTP = phosphoenolpyruvate + GDP + CO2 [RHEA:10388]
Member: pyruvate, water dikinase (EC 2.7.9.2). Genes: Lcho_2833 (B1XXH8)
  pyruvate + ATP + H2O = phosphoenolpyruvate + AMP + phosphate + 2 H(+) [RHEA:11364]
Member: triose-phosphate isomerase (EC 5.3.1.1). Genes: tpiA (Lcho_1499, B1Y825)
  D-glyceraldehyde 3-phosphate = dihydroxyacetone phosphate [RHEA:18585]

Pathway: gluconeogenesis (carbohydrate biosynthesis) in Leptothrix cholodnii SP-6.
